One subsystem of EMBL GEMs Aquimarina agarilytica ZC1, a genome-scale metabolic model of Aquimarina agarilytica ZC1: 3 reactions and 2 genes.
The model file names no subsystems; reactions are grouped by the subsystem or pathway that their identifiers have in BiGG, VMH, KEGG or MetaCyc, so a group may be only a fragment of its pathway.

1. L-2,3,4,5-tetrahydrodipicolinate N2-acetyltransferase, EC 2.3.1.89
   Acetyl-CoA + H2O + 2,3,4,5-Tetrahydrodipicolinate → CoA + N-Acetyl-L-2-amino-6-oxopimelate  (cytosol)
   Genes: WP_010178405.1

2. E N-acetyl-L,L-diaminopimelate aminotransferase, EC 2.6.1.-
   L-Glutamate + N-Acetyl-L-2-amino-6-oxopimelate ⇌ 2-Oxoglutarate + N6-Acetyl-LL-2,6-diaminoheptanedioate  (cytosol)
   Genes: WP_010181671.1

3. N-acetyl-L,L-diaminopimelate deacetylase, EC 3.5.1.47
   H2O + N6-Acetyl-LL-2,6-diaminoheptanedioate ⇌ LL-2,6-Diaminoheptanedioate + Acetate  (cytosol)

Subsystem: Lysine biosynthesis